293424.15 (emmamglass/bacterialvaginosis_interactions): Valine, leucine and isoleucine biosynthesis
Organism: uncultured Gardnerella sp.
4 reactions and 2 genes.
The model file names no subsystems; reactions are grouped by the subsystem or pathway that their identifiers have in BiGG, VMH, KEGG or MetaCyc, so a group may be only a fragment of its pathway.
The model names genes by KEGG entries, such as gva:HMPREF0424_1311. These are probably homologs, not this organism's own genes.

1. Valine--Pyruvate Aminotransferase, EC 2.6.1.66
   L-Valine + Pyruvate <=> 3-Methyl-2-oxobutanoate + L-Alanine  (cytosol)
   Genes: gva:HMPREF0424_1311

2. Acetolactate Synthase, EC 2.2.1.6
   Pyruvate + H+ + 2-Oxobutyrate <=> CO2 + 2-Aceto-2-hydroxybutanoate  (cytosol)
   Genes: gva:HMPREF0424_1043

3. (S)-2-acetolactate pyruvate-lyase (carboxylating), EC 2.2.1.6, 4.1.3.18
   2 Pyruvate + H+ => CO2 + (2S)-2-hydroxy-2-methyl-3-oxobutanoate  (cytosol)
   Genes: gva:HMPREF0424_1043

4. (R)-2,3-Dihydroxy-3-methylbutanoate hydro-lyase, EC 4.2.1.9
   (2R)-2,3-dihydroxy-3-methylbutanoate => H2O + 3-Methyl-2-oxobutanoate  (cytosol)